Methylglyoxal degradation in Thiorhodovibrio frisius

Class: Secondary metabolite metabolism. Proteins placed by automatic annotation (unreviewed entries).

Sub-pathway: (R)-lactate from methylglyoxal
Step 2 of 2: hydroxyacylglutathione hydrolase (EC 3.1.2.6). Genes: gloB (Thi970DRAFT_04193, H8Z5H9)
  an S-(2-hydroxyacyl)glutathione + H2O = a 2-hydroxy carboxylate + glutathione + H(+) [RHEA:21864]
